L-phenylalanine degradation in Pandoraea eparura

Class: Amino-acid degradation. Proteins placed by automatic annotation (unreviewed entries).

Sub-pathway: acetoacetate and fumarate from L-phenylalanine
Step 1 of 6: phenylalanine 4-monooxygenase (EC 1.14.16.1). Genes: PEP31012_04591 (A0A5E4YJ47)
  (6R)-L-erythro-5,6,7,8-tetrahydrobiopterin + L-phenylalanine + O2 = (4aS,6R)-4a-hydroxy-L-erythro-5,6,7,8-tetrahydrobiopterin + L-tyrosine [RHEA:20273]
Step 4 of 6: homogentisate 1,2-dioxygenase (EC 1.13.11.5). Genes: hmgA (PEP31012_01659, A0A5E4TWL7)
  homogentisate + O2 = 4-maleylacetoacetate + H(+) [RHEA:15449]

Not placed at a step:
Other members. Genes: PEP31012_01658 (A0A5E4TWD8)
